A KEGG organism pathway
Organism: Metallosphaera javensis (Prokaryotes > Archaea > Thermoproteota > Metallosphaera)
The steps and any description are KEGG's general ones. This genome's genes are matched to them by orthology.

Reactions:
* L-Aspartate => 4-Phospho-L-aspartate. ATP + L-Aspartate <=> ADP + 4-Phospho-L-aspartate (R00480, EC 2.7.2.4). Catalysed by aspartate kinase: MjAS7_2824.
* Sulfate => Adenylyl sulfate. ATP + Sulfate <=> Diphosphate + Adenylyl sulfate (R00529, EC 2.7.7.4). Catalysed by sulfate adenylyltransferase: MjAS7_1804.
* Pyruvate + L-Aspartate 4-semialdehyde => (2S,4S)-4-Hydroxy-2,3,4,5-tetrahydrodipicolinate. L-Aspartate 4-semialdehyde + Pyruvate <=> (2S,4S)-4-Hydroxy-2,3,4,5-tetrahydrodipicolinate + H2O (R10147, EC 4.3.3.7). Catalysed by 4-hydroxy-tetrahydrodipicolinate synthase: MjAS7_0365.

Other genes on the map:
* MjAS7_2825: aspartate-semialdehyde dehydrogenase [K00133; EC 1.2.1.11]

The pathway described above: Monobactam biosynthesis - Metallosphaera javensis
KEGG pathway mjn00261
Class: Metabolism > Biosynthesis of other secondary metabolites

Monobactams are beta-lactam antibiotics containing a monocyclic beta-lactam nucleus, which is structurally different from penicillin and cephalosporin core structures with another fused ring. This diagram shows biosynthesis of nocardicin A, a naturally occurring monobactam, via the pentapeptide formed by condensation of L-4-hydroxyphenylglycine (L-pHPG), L-arginine and L-serine. Other naturally occurring monobactams are also shown but the biosynthetic pathway is not yet fully characterized. Sulfazecin and other 3-aminomonobactamic acid derivatives are derived from serine or threonine, and tabtoxinine-beta-lactam is a phytotoxin. Aztreonam, a synthetic monobactam originally isolated as SQ 26,180 from Chromobacterium violaceum, is the first clinically used monobactam.
